MapMan bin: Cell wall organisation > cell wall proteins > expansin activities > beta-like-class expansin
Species: Solanum tuberosum
Database: MapMan bin assignment (Mercator4 v7, UniTato)
Identifier: 21.4.2.4
Parent bin: Cell wall organisation > cell wall proteins > expansin activities

Genes assigned to this bin (6):
- Soltu.DM.06G018280
- Soltu.DM.08G023210
- Soltu.DM.08G001190
- Soltu.DM.08G023850
- Soltu.DM.08G023840
- Soltu.DM.08G023860
